MapMan bin: Cellular respiration > oxidative phosphorylation > ATP synthase complex
Species: Aquilegia oxysepala
Database: MapMan bin assignment (PLAZA 5.0)
Identifier: 2.4.6
Parent bin: Cellular respiration > oxidative phosphorylation
Child terms with annotated genes: Cellular respiration > oxidative phosphorylation > ATP synthase complex > membrane MF0 subcomplex (10); Cellular respiration > oxidative phosphorylation > ATP synthase complex > peripheral MF1 subcomplex (8); Cellular respiration > oxidative phosphorylation > ATP synthase complex > assembly (3)

Cellular respiration > oxidative phosphorylation > ATP synthase complex > membrane MF0 subcomplex (10):
Aqoxy12s024, Aqoxy12s025, Aqoxy12s033, Aqoxy1G02966, Aqoxy1G02967, Aqoxy23s008, Aqoxy2G02059, Aqoxy461s001, Aqoxy4G03206, Aqoxy7G01273

Cellular respiration > oxidative phosphorylation > ATP synthase complex > peripheral MF1 subcomplex (8):
Aqoxy2G00123, Aqoxy3G03981_Aqoxy3G03982, Aqoxy4G01617, Aqoxy5G02869, Aqoxy5G03176, Aqoxy6G00786, Aqoxy6G02351, Aqoxy7G03184

Cellular respiration > oxidative phosphorylation > ATP synthase complex > assembly (3):
Aqoxy1G01027, Aqoxy1G02023, Aqoxy1G02218
